AGORA2 Bacillus vallismortis DV1 F 3: Lysine metabolism
Organism: Bacillus vallismortis DV1 F 3
11 reactions and 10 genes.

1. 3-aminobutyryl-CoA ammonia-lyase (3ABUTCOAL), EC 4.3.1.14
   L-3-Aminobutyryl-CoA + proton -> crotonoyl-CoA(4-) + Ammonium  (cytosol)
   Genes: g.23549.CDS.516

2. 4-hydroxy-tetrahydrodipicolinate synthase (4HTHDS)
   L-Aspartate 4-semialdehyde + Pyruvate <-> 4-hydroxy-tetrahydrodipicolinate + Water + proton  (cytosol)
   Genes: 1051502.3.320.peg

3. 4-hydroxy-tetrahydrodipicolinate reductase (4HTHDR)
   4-hydroxy-tetrahydrodipicolinate + proton + Nicotinamide adenine dinucleotide - reduced <-> Water + Nicotinamide adenine dinucleotide + 2,3,4,5-Tetrahydrodipicolinate  (cytosol)
   Genes: 1051502.3.3163.peg

4. L,L-diaminopimelate aminotransferase (irreversible) (26DAPLLATi)
   L-glutamate + Water + proton + 2,3,4,5-Tetrahydrodipicolinate -> LL-2,6-Diaminoheptanedioate + 2-Oxoglutarate  (cytosol)
   Genes: 1051502.3.884.peg

5. Acetyl-L,L-diaminopimelate aminotransferase (ACEDIPIT), EC 2.6.1.-
   2-Oxoglutarate + N6-Acetyl-LL-2,6-diaminoheptanedioate <-> N Acetyl L 2 amino 6 oxopimelate + L-glutamate  (cytosol)
   Genes: 1051502.3.883.peg

6. Dihydrodipicolinate reductase (NADPH), reversible (DHDPRyr), EC 1.3.1.26
   2,3-Dihydrodipicolinate + proton + Nicotinamide adenine dinucleotide phosphate - reduced <-> Nicotinamide adenine dinucleotide phosphate + 2,3,4,5-Tetrahydrodipicolinate  (cytosol)

7. Lysine biosynthesis AAA pathway 2/AcetylCoA to Lysine (ACCOALYS2)
   N2-Acetyl-L-aminoadipyl-delta-phosphate + Nicotinamide adenine dinucleotide phosphate - reduced -> N2-Acetyl-L-aminoadipate semialdehyde + Nicotinamide adenine dinucleotide phosphate + hydrogenphosphate  (cytosol)
   Genes: g.23549.CDS.323

8. N-acetyl-L,L-diaminopimelate deacetylase irreversible (DAPDAi)
   Water + N6-Acetyl-LL-2,6-diaminoheptanedioate -> LL-2,6-Diaminoheptanedioate + Acetate  (cytosol)
   Genes: 1051502.3.2538_17.peg

9. diaminopimelate decarboxylase (DAPDC), EC 4.1.1.20
   meso-2,6-Diaminoheptanedioate + proton -> Carbon dioxide + L-lysine  (cytosol)
   Genes: 1051502.3.157_22.peg

10. Lysine 2,3-aminomutase (EC 5.4.3.2) (LYSAM)
   L-lysine <-> (3S)-3,6-Diaminohexanoate  (cytosol)
   Genes: g.23549.CDS.4223

11. lysine decarboxylase (LYSDC), EC 4.1.1.18
   proton + L-lysine -> 1,5-Diaminopentane + Carbon dioxide  (cytosol)
   Genes: g.23549.CDS.205

Genes: 1051502.3.884.peg, g.23549.CDS.516, 1051502.3.3163.peg, 1051502.3.320.peg, g.23549.CDS.323, 1051502.3.883.peg, 1051502.3.2538_17.peg, 1051502.3.157_22.peg, g.23549.CDS.4223, g.23549.CDS.205